Organism: Roseivivax halodurans JCM 10272. Proteins placed by automatic annotation (unreviewed entries).

Sub-pathway: (R)-lactate from methylglyoxal
Step 2 of 2: hydroxyacylglutathione hydrolase (EC 3.1.2.6). Genes: gloB (OCH239_21140, X7EI95)
  an S-(2-hydroxyacyl)glutathione + H2O = a 2-hydroxy carboxylate + glutathione + H(+) [RHEA:21864]

Pathway: methylglyoxal degradation (secondary metabolite metabolism) in Roseivivax halodurans JCM 10272.
